Pathway: Sulfur metabolism - Achromobacter ruhlandii SCCH3:ACH 33-1365
KEGG pathway aruh00920
Organism: Achromobacter ruhlandii SCCH3:ACH 33-1365
Derived from the reference map by orthology, which does not show that the pathway is active here.
Only part of this genome's gene assignments is listed here.
Class: Metabolism > Energy metabolism

[Reactions]
* Sulfate <=> Adenylyl sulfate. ATP + Sulfate <=> Diphosphate + Adenylyl sulfate (R00529, EC 2.7.7.4). Catalysed by sulfate adenylyltransferase subunit 2: cysD (AruCF_0984).
* Sulfite <=> Hydrogen sulfide. Hydrogen sulfide + 3 NADP+ + 3 H2O <=> Sulfite + 3 NADPH + 3 H+ (R00858, EC 1.8.1.2). Catalysed by sulfite reductase (NADPH) hemoprotein beta-component: AruCF_4726.
* 3-(Methylthio)propanoyl-CoA => 3-(Methylthio)acryloyl-CoA. 3-(Methylthio)propanoyl-CoA + Acceptor <=> 3-(Methylthio)acryloyl-CoA + Reduced acceptor (R11130, EC 1.3.99.41). Catalysed by 3-(methylsulfanyl)propanoyl-CoA dehydrogenase: AruCF_0977.
* L-Serine => O-Acetyl-L-serine. L-Serine + Acetyl-CoA <=> O-Acetyl-L-serine + CoA (R00586, EC 2.3.1.30). Catalysed by serine O-acetyltransferase: AruCF_1636.
* Sulfite => Sulfate. Sulfite + H2O + 2 Ferricytochrome c <=> Sulfate + 2 Ferrocytochrome c + 2 H+ (R00528, EC 1.8.2.1). Catalysed by sulfite dehydrogenase (cytochrome) subunit A: AruCF_5404.
